One subsystem of EMBL GEMs Aestuariivita atlantica 22II S11 z3, a genome-scale metabolic model of Aestuariivita atlantica 22II S11 z3: 111 reactions and 14 genes.
The model file names no subsystems; reactions are grouped by the subsystem or pathway that their identifiers have in BiGG, VMH, KEGG or MetaCyc, so a group may be only a fragment of its pathway.

1. 2-acyl-glycerophospho-ethanolamine acyltransferase (n-C12:0)
   2-Acyl-sn-glycero-3-phosphoethanolamine (n-C12:0) + ATP + Dodecanoate (n-C12:0) -> AMP + Phosphatidylethanolamine (didodecanoyl, n-C12:0) + Diphosphate  (cytosol)

2. 2-acyl-glycerophospho-ethanolamine acyltransferase (n-C14:0)
   2-Acyl-sn-glycero-3-phosphoethanolamine (n-C14:0) + ATP + Tetradecanoate (n-C14:0) -> AMP + Phosphatidylethanolamine (ditetradecanoyl, n-C14:0) + Diphosphate  (cytosol)

3. 2-acyl-glycerophospho-ethanolamine acyltransferase (n-C16:1)
   2-Acyl-sn-glycero-3-phosphoethanolamine (n-C16:1) + ATP + Hexadecenoate (n-C16:1) -> AMP + Phosphatidylethanolamine (dihexadec-9enoyl, n-C16:1) + Diphosphate  (cytosol)

4. 2-acyl-glycerophospho-ethanolamine acyltransferase (n-C18:1)
   2-Acyl-sn-glycero-3-phosphoethanolamine (n-C18:1) + ATP + Octadecenoate (n-C18:1) -> AMP + Phosphatidylethanolamine (dioctadec-11-enoyl, n-C18:1) + Diphosphate  (cytosol)

5. Acyl-(acyl carrier protein):phosphate acyltransferase (C12:0)
   Dodecanoyl-ACP (n-C12:0ACP) + H+ + Phosphate -> Acyl carrier protein + Dodecanoly-phosphate (n-C12:0)  (cytosol)
   Genes: WP_050529220.1 or (WP_050529030.1 and WP_050529220.1)

6. Acyl-phosphate:glycerol-3-phosphate acyltransferase (C12:0)
   Dodecanoly-phosphate (n-C12:0) + Glycerol 3-phosphate -> 1-dodecanoyl-sn-glycerol 3-phosphate + H+ + Phosphate  (cytosol)
   Genes: WP_050531982.1

7. 1-tetradecanoyl-sn-glycerol 3-phosphate O-acyltransferase (n-C12:0), EC 2.3.1.51
   1-dodecanoyl-sn-glycerol 3-phosphate + Dodecanoyl-ACP (n-C12:0ACP) -> Acyl carrier protein + 1,2-didodecanoyl-sn-glycerol 3-phosphate  (cytosol)
   Genes: WP_050530009.1

8. CDP-diacylglycerol synthetase (n-C12:0), EC 2.7.7.41
   CTP + H+ + 1,2-didodecanoyl-sn-glycerol 3-phosphate -> CDP-1,2-didodecanoylglycerol + Diphosphate  (cytosol)
   Genes: WP_050531506.1

9. Phosphatidylglycerol synthase (n-C12:0), EC 2.7.8.5
   CDP-1,2-didodecanoylglycerol + Glycerol 3-phosphate -> CMP + H+ + Phosphatidylglycerophosphate (didodecanoyl, n-C12:0)  (cytosol)
   Genes: WP_050529643.1

10. Phosphatidylglycerol phosphate phosphatase (n-C14:0), EC 3.1.3.27
   H2O + Phosphatidylglycerophosphate (didodecanoyl, n-C12:0) -> Phosphatidylglycerol (didodecanoyl, n-C12:0) + Phosphate  (cytosol)
   Genes: WP_050531534.1

11. Acyl-(acyl carrier protein):phosphate acyltransferase (C14:0)
   H+ + Myristoyl-ACP (n-C14:0ACP) + Phosphate -> Acyl carrier protein + Tetradecanoyl-phosphate (n-C14:0)  (cytosol)
   Genes: WP_050529220.1 or (WP_050529030.1 and WP_050529220.1)

12. Acyl-phosphate:glycerol-3-phosphate acyltransferase (C14:0)
   Glycerol 3-phosphate + Tetradecanoyl-phosphate (n-C14:0) -> 1-tetradecanoyl-sn-glycerol 3-phosphate + H+ + Phosphate  (cytosol)
   Genes: WP_050531982.1

13. 1-tetradecanoyl-sn-glycerol 3-phosphate O-acyltransferase (n-C14:0), EC 2.3.1.51
   1-tetradecanoyl-sn-glycerol 3-phosphate + Myristoyl-ACP (n-C14:0ACP) -> Acyl carrier protein + 1,2-ditetradecanoyl-sn-glycerol 3-phosphate  (cytosol)
   Genes: WP_050530009.1

14. CDP-diacylglycerol synthetase (n-C14:0), EC 2.7.7.41
   CTP + H+ + 1,2-ditetradecanoyl-sn-glycerol 3-phosphate -> CDP-1,2-ditetradecanoylglycerol + Diphosphate  (cytosol)
   Genes: WP_050531506.1

15. Phosphatidylglycerol synthase (n-C14:0)
   CDP-1,2-ditetradecanoylglycerol + Glycerol 3-phosphate -> CMP + H+ + Phosphatidylglycerophosphate (ditetradecanoyl, n-C14:0)  (cytosol)
   Genes: WP_050529643.1

16. Phosphatidylglycerol phosphate phosphatase (n-C14:0)
   H2O + Phosphatidylglycerophosphate (ditetradecanoyl, n-C14:0) -> Phosphatidylglycerol (ditetradecanoyl, n-C14:0) + Phosphate  (cytosol)
   Genes: WP_050531534.1

17. Acyl-(acyl carrier protein):phosphate acyltransferase (C14:1)
   H+ + Phosphate + Cis-tetradec-7-enoyl-[acyl-carrier protein] (n-C14:1) -> Acyl carrier protein + Tetradecanoyl-phosphate (n-C14:1)  (cytosol)
   Genes: WP_050529220.1 or (WP_050529030.1 and WP_050529220.1)

18. Acyl-phosphate:glycerol-3-phosphate acyltransferase (C14:1)
   Glycerol 3-phosphate + Tetradecanoyl-phosphate (n-C14:1) -> 1-tetradec-7-enoyl-sn-glycerol 3-phosphate + H+ + Phosphate  (cytosol)
   Genes: WP_050531982.1

19. 1-tetradec-7-enoyl-sn-glycerol 3-phosphate O-acyltransferase (n-C14:1), EC 2.3.1.51
   1-tetradec-7-enoyl-sn-glycerol 3-phosphate + Cis-tetradec-7-enoyl-[acyl-carrier protein] (n-C14:1) -> Acyl carrier protein + 1,2-ditetradec-7-enoyl-sn-glycerol 3-phosphate  (cytosol)
   Genes: WP_050530009.1

20. CDP-diacylglycerol synthetase (n-C14:1), EC 2.7.7.41
   CTP + H+ + 1,2-ditetradec-7-enoyl-sn-glycerol 3-phosphate -> CDP-1,2-ditetradec-7-enoylglycerol + Diphosphate  (cytosol)
   Genes: WP_050531506.1

21. Phosphatidylglycerol synthase (n-C14:1)
   CDP-1,2-ditetradec-7-enoylglycerol + Glycerol 3-phosphate -> CMP + H+ + Phosphatidylglycerophosphate (ditetradec-7-enoyl, n-C14:1)  (cytosol)
   Genes: WP_050529643.1

22. Phosphatidylglycerol phosphate phosphatase (n-C14:1)
   H2O + Phosphatidylglycerophosphate (ditetradec-7-enoyl, n-C14:1) -> Phosphatidylglycerol (ditetradec-7-enoyl, n-C14:1) + Phosphate  (cytosol)
   Genes: WP_050531534.1

23. Phosphatidylserine syntase (n-C14:1)
   CDP-1,2-ditetradec-7-enoylglycerol + L-Serine -> CMP + H+ + Phosphatidylserine (ditetradec-7-enoyl, n-C14:1)  (cytosol)

24. Phosphatidylserine decarboxylase (n-C14:1)
   H+ + Phosphatidylserine (ditetradec-7-enoyl, n-C14:1) -> CO2 + Phosphatidylethanolamine (ditetradec-7-enoyl, n-C14:1)  (cytosol)

25. Acyl-(acyl carrier protein):phosphate acyltransferase (C16:0)
   H+ + Palmitoyl-ACP (n-C16:0ACP) + Phosphate -> Acyl carrier protein + Hexadecanoyl-phosphate (n-C16:0)  (cytosol)
   Genes: WP_050529220.1 or (WP_050529030.1 and WP_050529220.1)

26. Acyl-phosphate:glycerol-3-phosphate acyltransferase (C16:0)
   Glycerol 3-phosphate + Hexadecanoyl-phosphate (n-C16:0) -> 1-hexadecanoyl-sn-glycerol 3-phosphate + H+ + Phosphate  (cytosol)
   Genes: WP_050531982.1

27. 1-hexadecanoyl-sn-glycerol 3-phosphate O-acyltransferase (n-C16:0), EC 2.3.1.51
   1-hexadecanoyl-sn-glycerol 3-phosphate + Palmitoyl-ACP (n-C16:0ACP) -> Acyl carrier protein + 1,2-dihexadecanoyl-sn-glycerol 3-phosphate  (cytosol)
   Genes: WP_050530009.1

28. CDP-diacylglycerol synthetase (n-C16:0), EC 2.7.7.41
   CTP + H+ + 1,2-dihexadecanoyl-sn-glycerol 3-phosphate -> CDP-1,2-dihexadecanoylglycerol + Diphosphate  (cytosol)
   Genes: WP_050531506.1

29. Phosphatidylglycerol synthase (n-C16:0), EC 2.7.8.5
   CDP-1,2-dihexadecanoylglycerol + Glycerol 3-phosphate -> CMP + H+ + Phosphatidylglycerophosphate (dihexadecanoyl, n-C16:0)  (cytosol)
   Genes: WP_050529643.1

30. Phosphatidylglycerol phosphate phosphatase (n-C16:0), EC 3.1.3.27
   H2O + Phosphatidylglycerophosphate (dihexadecanoyl, n-C16:0) -> Phosphatidylglycerol (dihexadecanoyl, n-C16:0) + Phosphate  (cytosol)
   Genes: WP_050531534.1

31. Phosphatidylserine syntase (n-C16:0), EC 2.7.8.8
   CDP-1,2-dihexadecanoylglycerol + L-Serine -> CMP + H+ + Phosphatidylserine (dihexadecanoyl, n-C16:0)  (cytosol)

32. Phosphatidylserine decarboxylase (n-C16:0), EC 4.1.1.65
   H+ + Phosphatidylserine (dihexadecanoyl, n-C16:0) -> CO2 + Phosphatidylethanolamine (dihexadecanoyl, n-C16:0)  (cytosol)

33. Acyl-(acyl carrier protein):phosphate acyltransferase (C16:1)
   H+ + Cis-hexadec-9-enoyl-[acyl-carrier protein] (n-C16:1) + Phosphate -> Acyl carrier protein + Hexadecanoyl-phosphate (n-C16:1)  (cytosol)
   Genes: WP_050529220.1 or (WP_050529030.1 and WP_050529220.1)

34. Acyl-phosphate:glycerol-3-phosphate acyltransferase (C16:1)
   Glycerol 3-phosphate + Hexadecanoyl-phosphate (n-C16:1) -> 1-hexadec-9-enoyl-sn-glycerol 3-phosphate + H+ + Phosphate  (cytosol)
   Genes: WP_050531982.1

35. 1-hexadec-7-enoyl-sn-glycerol 3-phosphate O-acyltransferase (n-C16:1), EC 2.3.1.51
   1-hexadec-9-enoyl-sn-glycerol 3-phosphate + Cis-hexadec-9-enoyl-[acyl-carrier protein] (n-C16:1) -> Acyl carrier protein + 1,2-dihexadec-9-enoyl-sn-glycerol 3-phosphate  (cytosol)
   Genes: WP_050530009.1

36. CDP-diacylglycerol synthetase (n-C16:1), EC 2.7.7.41
   CTP + H+ + 1,2-dihexadec-9-enoyl-sn-glycerol 3-phosphate -> CDP-1,2-dihexadec-9-enoylglycerol + Diphosphate  (cytosol)
   Genes: WP_050531506.1

37. Phosphatidylglycerol synthase (n-C16:1), EC 2.7.8.5
   CDP-1,2-dihexadec-9-enoylglycerol + Glycerol 3-phosphate -> CMP + H+ + Phosphatidylglycerophosphate (dihexadec-9-enoyl, n-C16:1)  (cytosol)
   Genes: WP_050529643.1

38. Phosphatidylglycerol phosphate phosphatase (n-C16:1), EC 3.1.3.27
   H2O + Phosphatidylglycerophosphate (dihexadec-9-enoyl, n-C16:1) -> Phosphatidylglycerol (dihexadec-9-enoyl, n-C16:1) + Phosphate  (cytosol)
   Genes: WP_050531534.1

39. Acyl-(acyl carrier protein):phosphate acyltransferase (C18:0)
   H+ + Octadecanoyl-ACP (n-C18:0ACP) + Phosphate -> Acyl carrier protein + Octadecanoyl-phosphate (n-C18:0)  (cytosol)
   Genes: WP_050529220.1 or (WP_050529030.1 and WP_050529220.1)

40. Acyl-phosphate:glycerol-3-phosphate acyltransferase (C18:0)
   Glycerol 3-phosphate + Octadecanoyl-phosphate (n-C18:0) -> 1-octadecanoyl-sn-glycerol 3-phosphate + H+ + Phosphate  (cytosol)
   Genes: WP_050531982.1

41. 1-octadecanoyl-sn-glycerol 3-phosphate O-acyltransferase (n-C18:0), EC 2.3.1.51
   1-octadecanoyl-sn-glycerol 3-phosphate + Octadecanoyl-ACP (n-C18:0ACP) -> Acyl carrier protein + 1,2-dioctadecanoyl-sn-glycerol 3-phosphate  (cytosol)
   Genes: WP_050530009.1

42. CDP-diacylglycerol synthetase (n-C18:0), EC 2.7.7.41
   CTP + H+ + 1,2-dioctadecanoyl-sn-glycerol 3-phosphate -> CDP-1,2-dioctadecanoylglycerol + Diphosphate  (cytosol)
   Genes: WP_050531506.1

43. Phosphatidylglycerol synthase (n-C18:0), EC 2.7.8.5
   CDP-1,2-dioctadecanoylglycerol + Glycerol 3-phosphate -> CMP + H+ + Phosphatidylglycerophosphate (dioctadecanoyl, n-C18:0)  (cytosol)
   Genes: WP_050529643.1

44. Phosphatidylglycerol phosphate phosphatase (n-C18:0), EC 3.1.3.27
   H2O + Phosphatidylglycerophosphate (dioctadecanoyl, n-C18:0) -> Phosphatidylglycerol (dioctadecanoyl, n-C18:0) + Phosphate  (cytosol)
   Genes: WP_050531534.1

45. Phosphatidylserine syntase (n-C18:0), EC 2.7.8.8
   CDP-1,2-dioctadecanoylglycerol + L-Serine -> CMP + H+ + Phosphatidylserine (dioctadecanoyl, n-C18:0)  (cytosol)

46. Phosphatidylserine decarboxylase (n-C18:0), EC 4.1.1.65
   H+ + Phosphatidylserine (dioctadecanoyl, n-C18:0) -> CO2 + Phosphatidylethanolamine (dioctadecanoyl, n-C18:0)  (cytosol)

47. Acyl-(acyl carrier protein):phosphate acyltransferase (C18:1)
   H+ + Cis-octadec-11-enoyl-[acyl-carrier protein] (n-C18:1) + Phosphate -> Acyl carrier protein + Octadecanoyl-phosphate (n-C18:1)  (cytosol)
   Genes: WP_050529220.1 or (WP_050529030.1 and WP_050529220.1)

48. Acyl-phosphate:glycerol-3-phosphate acyltransferase (C18:1)
   Glycerol 3-phosphate + Octadecanoyl-phosphate (n-C18:1) -> 1-octadec-11-enoyl-sn-glycerol 3-phosphate + H+ + Phosphate  (cytosol)
   Genes: WP_050531982.1

49. 1-octadec-7-enoyl-sn-glycerol 3-phosphate O-acyltransferase (n-C18:1), EC 2.3.1.51
   1-octadec-11-enoyl-sn-glycerol 3-phosphate + Cis-octadec-11-enoyl-[acyl-carrier protein] (n-C18:1) -> Acyl carrier protein + 1,2-dioctadec-11-enoyl-sn-glycerol 3-phosphate  (cytosol)
   Genes: WP_050530009.1

50. CDP-diacylglycerol synthetase (n-C18:1), EC 2.7.7.41
   CTP + H+ + 1,2-dioctadec-11-enoyl-sn-glycerol 3-phosphate -> CDP-1,2-dioctadec-11-enoylglycerol + Diphosphate  (cytosol)
   Genes: WP_050531506.1

51. Phosphatidylglycerol synthase (n-C18:1), EC 2.7.8.5
   CDP-1,2-dioctadec-11-enoylglycerol + Glycerol 3-phosphate -> CMP + H+ + Phosphatidylglycerophosphate (dioctadec-11-enoyl, n-C18:1)  (cytosol)
   Genes: WP_050529643.1

52. Phosphatidylglycerol phosphate phosphatase (n-C18:1), EC 3.1.3.27
   H2O + Phosphatidylglycerophosphate (dioctadec-11-enoyl, n-C18:1) -> Phosphatidylglycerol (dioctadec-11-enoyl, n-C18:1) + Phosphate  (cytosol)
   Genes: WP_050531534.1

53. Diacylglycerol kinase (n-C12:0)
   1,2-Diacyl-sn-glycerol (didodecanoyl, n-C12:0) + ATP -> ADP + H+ + 1,2-didodecanoyl-sn-glycerol 3-phosphate  (cytosol)

54. Diacylglycerol kinase (n-C14:1)
   1,2-Diacyl-sn-glycerol (ditetradec-7-enoyl, n-C14:1) + ATP -> ADP + H+ + 1,2-ditetradec-7-enoyl-sn-glycerol 3-phosphate  (cytosol)

55. Diacylglycerol kinase (n-C16:1)
   1,2-Diacyl-sn-glycerol (dihexadec-9-enoyl, n-C16:1) + ATP -> ADP + H+ + 1,2-dihexadec-9-enoyl-sn-glycerol 3-phosphate  (cytosol)

56. Glycerophosphodiester phosphodiesterase (Glycerophosphocholine), EC 3.1.4.46
   Sn-Glycero-3-phosphocholine + H2O -> Choline + Glycerol 3-phosphate + H+  (cytosol)
   Genes: WP_050529693.1 or WP_050531058.1

57. Glycerol-3-phosphate dehydrogenase (NAD), EC 1.1.1.94
   Glycerol 3-phosphate + NAD+ <-> Dihydroxyacetone phosphate + H+ + NADH  (cytosol)
   Genes: WP_050529904.1 or WP_082176449.1

58. Glycerophosphodiester phosphodiesterase (Glycerophosphoserine), EC 3.1.4.46
   Glycerophosphoserine + H2O -> Glycerol 3-phosphate + H+ + L-Serine  (cytosol)
   Genes: WP_050529693.1 or WP_050531058.1

59. Glycerophosphodiester phosphodiesterase (Glycerophosphoglycerol), EC 3.1.4.46
   Glycerophosphoglycerol + H2O -> Glycerol + Glycerol 3-phosphate + H+  (cytosol)
   Genes: WP_050529693.1 or WP_050531058.1

60. Glycerophosphodiester phosphodiesterase (Glycerophosphoinositol), EC 3.1.4.44
   Sn-Glycero-3-phospho-1-inositol + H2O -> Glycerol 3-phosphate + H+ + Myo-Inositol  (cytosol)
   Genes: WP_050529693.1 or WP_050531058.1

61. Lysophospholipase L2 (2-acylglycerophosphoethanolamine, n-C16:0), EC 3.1.1.5
   2-Acyl-sn-glycero-3-phosphoethanolamine (n-C16:0) + H2O -> Sn-Glycero-3-phosphoethanolamine + H+ + Hexadecanoate (n-C16:0)  (cytosol)
   Genes: WP_050530131.1

62. Glycerophosphodiester phosphodiesterase (Glycerophosphoethanolamine), EC 3.1.4.46
   Sn-Glycero-3-phosphoethanolamine + H2O -> Ethanolamine + Glycerol 3-phosphate + H+  (cytosol)
   Genes: WP_050529693.1 or WP_050531058.1

63. Lysophospholipase L2 (2-acylglycerophosphoethanolamine, n-C18:0), EC 3.1.1.5
   2-Acyl-sn-glycero-3-phosphoethanolamine (n-C18:0) + H2O -> Sn-Glycero-3-phosphoethanolamine + H+ + Octadecanoate (n-C18:0)  (cytosol)
   Genes: WP_050530131.1

64. Phosphatidylglycerol phosphate phosphatase (periplasm, n-C14:0), EC 3.1.3.27
   H2O + Phosphatidylglycerophosphate (didodecanoyl, n-C12:0) -> Phosphatidylglycerol (didodecanoyl, n-C12:0) + Phosphate  (periplasm)
   Genes: WP_050531534.1

65. Cardiolipin synthase (periplasmic, n-C12:0)
   2 Phosphatidylglycerol (didodecanoyl, n-C12:0) <-> Cardiolipin (tetradodecanoyl, n-C12:0) + Glycerol  (periplasm)
   Genes: WP_082176349.1

66. Cardiolipin hydrolase (periplasm, n-C12:0)
   Cardiolipin (tetradodecanoyl, n-C12:0) + H2O -> H+ + 1,2-didodecanoyl-sn-glycerol 3-phosphate + Phosphatidylglycerol (didodecanoyl, n-C12:0)  (periplasm)

67. Phosphatidate phosphatase (periplasmic, n-C12:0)
   H2O + 1,2-didodecanoyl-sn-glycerol 3-phosphate -> 1,2-Diacyl-sn-glycerol (didodecanoyl, n-C12:0) + Phosphate  (periplasm)

68. Phospholipase A2 (phosphatidate, n-C12:0) (periplasm), EC 3.1.1.4
   H2O + 1,2-didodecanoyl-sn-glycerol 3-phosphate -> 1-dodecanoyl-sn-glycerol 3-phosphate + Dodecanoate (n-C12:0) + H+  (periplasm)

69. Lysophospholipase L1 (2-acylglycerophosphotidate, n-C12:0) (periplasm), EC 3.1.1.5
   1-dodecanoyl-sn-glycerol 3-phosphate + H2O -> Dodecanoate (n-C12:0) + Glycerol 3-phosphate + H+  (periplasm)
   Genes: WP_082176219.1

70. Cardiolipin synthase (periplasmic, n-C14:1)
   2 Phosphatidylglycerol (ditetradec-7-enoyl, n-C14:1) <-> Cardiolipin (tetratetradec-7-enoyl, n-C14:1) + Glycerol  (periplasm)

71. Cardiolipin hydrolase (periplasm, n-C14:1)
   Cardiolipin (tetratetradec-7-enoyl, n-C14:1) + H2O -> H+ + 1,2-ditetradec-7-enoyl-sn-glycerol 3-phosphate + Phosphatidylglycerol (ditetradec-7-enoyl, n-C14:1)  (periplasm)

72. Phosphatidate phosphatase (periplasmic, n-C14:1)
   H2O + 1,2-ditetradec-7-enoyl-sn-glycerol 3-phosphate -> 1,2-Diacyl-sn-glycerol (ditetradec-7-enoyl, n-C14:1) + Phosphate  (periplasm)

73. Phospholipase A2 (phosphatidate, n-C14:1) (periplasm), EC 3.1.1.4
   H2O + 1,2-ditetradec-7-enoyl-sn-glycerol 3-phosphate -> 1-tetradec-7-enoyl-sn-glycerol 3-phosphate + H+ + Tetradecenoate (n-C14:1)  (periplasm)

74. Lysophospholipase L1 (2-acylglycerophosphotidate, n-C14:1) (periplasm), EC 3.1.1.5
   1-tetradec-7-enoyl-sn-glycerol 3-phosphate + H2O -> Glycerol 3-phosphate + H+ + Tetradecenoate (n-C14:1)  (periplasm)
   Genes: WP_082176219.1

75. Phospholipase A2 (phosphatidylglycerol, n-C14:1) (periplasm)
   H2O + Phosphatidylglycerol (ditetradec-7-enoyl, n-C14:1) -> 1-Acyl-sn-glycero-3-phosphoglycerol (n-C14:1) + H+ + Tetradecenoate (n-C14:1)  (periplasm)

76. Lysophospholipase L1 (2-acylglycerophosphoglycerol, n-C14:1) (periplasm)
   1-Acyl-sn-glycero-3-phosphoglycerol (n-C14:1) + H2O -> Glycerophosphoglycerol + H+ + Tetradecenoate (n-C14:1)  (periplasm)
   Genes: WP_082176219.1

77. Cardiolipin synthase (periplasmic, n-C16:0)
   2 Phosphatidylglycerol (dihexadecanoyl, n-C16:0) <-> Cardiolipin (tetrahexadecanoyl, n-C16:0) + Glycerol  (periplasm)
   Genes: WP_082176349.1

78. Cardiolipin hydrolase (periplasm, n-C16:0)
   Cardiolipin (tetrahexadecanoyl, n-C16:0) + H2O -> H+ + 1,2-dihexadecanoyl-sn-glycerol 3-phosphate + Phosphatidylglycerol (dihexadecanoyl, n-C16:0)  (periplasm)

79. Phospholipase A2 (phosphatidate, n-C16:0) (periplasm), EC 3.1.1.4
   H2O + 1,2-dihexadecanoyl-sn-glycerol 3-phosphate -> 1-hexadecanoyl-sn-glycerol 3-phosphate + H+ + Hexadecanoate (n-C16:0)  (periplasm)

80. Lysophospholipase L1 (2-acylglycerophosphotidate, n-C16:0) (periplasm), EC 3.1.1.5
   1-hexadecanoyl-sn-glycerol 3-phosphate + H2O -> Glycerol 3-phosphate + H+ + Hexadecanoate (n-C16:0)  (periplasm)
   Genes: WP_082176219.1

81. Cardiolipin synthase (periplasmic, n-C16:1)
   2 Phosphatidylglycerol (dihexadec-9-enoyl, n-C16:1) <-> Cardiolipin (tetrahexadec-9-enoyl, n-C16:1) + Glycerol  (periplasm)
   Genes: WP_082176349.1

82. Cardiolipin hydrolase (periplasm, n-C16:1)
   Cardiolipin (tetrahexadec-9-enoyl, n-C16:1) + H2O -> H+ + 1,2-dihexadec-9-enoyl-sn-glycerol 3-phosphate + Phosphatidylglycerol (dihexadec-9-enoyl, n-C16:1)  (periplasm)

83. Phosphatidate phosphatase (periplasmic, n-C16:1)
   H2O + 1,2-dihexadec-9-enoyl-sn-glycerol 3-phosphate -> 1,2-Diacyl-sn-glycerol (dihexadec-9-enoyl, n-C16:1) + Phosphate  (periplasm)

84. Phospholipase A2 (phosphatidate, n-C16:1) (periplasm)
   H2O + 1,2-dihexadec-9-enoyl-sn-glycerol 3-phosphate -> 1-hexadec-9-enoyl-sn-glycerol 3-phosphate + H+ + Hexadecenoate (n-C16:1)  (periplasm)

85. Lysophospholipase L1 (2-acylglycerophosphotidate, n-C16:1) (periplasm)
   1-hexadec-9-enoyl-sn-glycerol 3-phosphate + H2O -> Glycerol 3-phosphate + H+ + Hexadecenoate (n-C16:1)  (periplasm)
   Genes: WP_082176219.1

86. Cardiolipin synthase (periplasmic, n-C18:0)
   2 Phosphatidylglycerol (dioctadecanoyl, n-C18:0) <-> Cardiolipin (tetraoctadecanoyl, n-C18:0) + Glycerol  (periplasm)
   Genes: WP_082176349.1

87. Cardiolipin hydrolase (periplasm, n-C18:0)
   Cardiolipin (tetraoctadecanoyl, n-C18:0) + H2O -> H+ + 1,2-dioctadecanoyl-sn-glycerol 3-phosphate + Phosphatidylglycerol (dioctadecanoyl, n-C18:0)  (periplasm)

88. Phospholipase A2 (phosphatidate, n-C18:0) (periplasm), EC 3.1.1.4
   H2O + 1,2-dioctadecanoyl-sn-glycerol 3-phosphate -> 1-octadecanoyl-sn-glycerol 3-phosphate + H+ + Octadecanoate (n-C18:0)  (periplasm)

89. Lysophospholipase L1 (2-acylglycerophosphotidate, n-C18:0) (periplasm), EC 3.1.1.5
   1-octadecanoyl-sn-glycerol 3-phosphate + H2O -> Glycerol 3-phosphate + H+ + Octadecanoate (n-C18:0)  (periplasm)
   Genes: WP_082176219.1

90. Cardiolipin synthase (periplasmic, n-C18:1)
   2 Phosphatidylglycerol (dioctadec-11-enoyl, n-C18:1) <-> Cardiolipin (tetraoctadec-11-enoyl, n-C18:1) + Glycerol  (periplasm)
   Genes: WP_082176349.1

91. Cardiolipin hydrolase (periplasm, n-C18:1)
   Cardiolipin (tetraoctadec-11-enoyl, n-C18:1) + H2O -> H+ + 1,2-dioctadec-11-enoyl-sn-glycerol 3-phosphate + Phosphatidylglycerol (dioctadec-11-enoyl, n-C18:1)  (periplasm)

92. Phospholipase A2 (phosphatidate, n-C18:1) (periplasm)
   H2O + 1,2-dioctadec-11-enoyl-sn-glycerol 3-phosphate -> 1-octadec-11-enoyl-sn-glycerol 3-phosphate + H+ + Octadecenoate (n-C18:1)  (periplasm)

93. Lysophospholipase L1 (2-acylglycerophosphotidate, n-C18:1) (periplasm)
   1-octadec-11-enoyl-sn-glycerol 3-phosphate + H2O -> Glycerol 3-phosphate + H+ + Octadecenoate (n-C18:1)  (periplasm)
   Genes: WP_082176219.1

94. Phosphatidylglycerol phosphate phosphatase (periplasm, n-C14:0)
   H2O + Phosphatidylglycerophosphate (ditetradecanoyl, n-C14:0) -> Phosphatidylglycerol (ditetradecanoyl, n-C14:0) + Phosphate  (periplasm)
   Genes: WP_050531534.1

95. Phospholipase A2 (phosphatidylglycerol, n-C14:0) (periplasm)
   H2O + Phosphatidylglycerol (ditetradecanoyl, n-C14:0) -> 1-Acyl-sn-glycero-3-phosphoglycerol (n-C14:0) + H+ + Tetradecanoate (n-C14:0)  (periplasm)

96. Lysophospholipase L1 (2-acylglycerophosphoglycerol, n-C14:0) (periplasm)
   1-Acyl-sn-glycero-3-phosphoglycerol (n-C14:0) + H2O -> Glycerophosphoglycerol + H+ + Tetradecanoate (n-C14:0)  (periplasm)
   Genes: WP_082176219.1

97. Phosphatidylglycerol phosphate phosphatase (periplasm, n-C14:1)
   H2O + Phosphatidylglycerophosphate (ditetradec-7-enoyl, n-C14:1) -> Phosphatidylglycerol (ditetradec-7-enoyl, n-C14:1) + Phosphate  (periplasm)
   Genes: WP_050531534.1

98. Phosphatidylglycerol phosphate phosphatase (periplasm, n-C16:0), EC 3.1.3.27
   H2O + Phosphatidylglycerophosphate (dihexadecanoyl, n-C16:0) -> Phosphatidylglycerol (dihexadecanoyl, n-C16:0) + Phosphate  (periplasm)
   Genes: WP_050531534.1

99. Phosphatidylglycerol phosphate phosphatase (periplasm, n-C16:1), EC 3.1.3.27
   H2O + Phosphatidylglycerophosphate (dihexadec-9-enoyl, n-C16:1) -> Phosphatidylglycerol (dihexadec-9-enoyl, n-C16:1) + Phosphate  (periplasm)
   Genes: WP_050531534.1

100. Phosphatidylglycerol phosphate phosphatase (periplasm, n-C18:0), EC 3.1.3.27
   H2O + Phosphatidylglycerophosphate (dioctadecanoyl, n-C18:0) -> Phosphatidylglycerol (dioctadecanoyl, n-C18:0) + Phosphate  (periplasm)
   Genes: WP_050531534.1

101. Phosphatidylglycerol phosphate phosphatase (periplasm, n-C18:1), EC 3.1.3.27
   H2O + Phosphatidylglycerophosphate (dioctadec-11-enoyl, n-C18:1) -> Phosphatidylglycerol (dioctadec-11-enoyl, n-C18:1) + Phosphate  (periplasm)
   Genes: WP_050531534.1

102. Phospholipase A1 (phosphatidylethanolamine, n-C12:0) (periplasm)
   H2O + Phosphatidylethanolamine (didodecanoyl, n-C12:0) -> 2-Acyl-sn-glycero-3-phosphoethanolamine (n-C12:0) + Dodecanoate (n-C12:0) + H+  (periplasm)

103. Phospholipase A1 (phosphatidylethanolamine, n-C14:0) (periplasm)
   H2O + Phosphatidylethanolamine (ditetradecanoyl, n-C14:0) -> 2-Acyl-sn-glycero-3-phosphoethanolamine (n-C14:0) + H+ + Tetradecanoate (n-C14:0)  (periplasm)

104. Phospholipase A1 (phosphatidylethanolamine, n-C16:0) (periplasm), EC 3.1.1.32
   H2O + Phosphatidylethanolamine (dihexadecanoyl, n-C16:0) -> 2-Acyl-sn-glycero-3-phosphoethanolamine (n-C16:0) + H+ + Hexadecanoate (n-C16:0)  (periplasm)

105. Phospholipase A1 (phosphatidylethanolamine, n-C16:1) (periplasm)
   H2O + Phosphatidylethanolamine (dihexadec-9enoyl, n-C16:1) -> 2-Acyl-sn-glycero-3-phosphoethanolamine (n-C16:1) + H+ + Hexadecenoate (n-C16:1)  (periplasm)

106. Phospholipase A1 (phosphatidylethanolamine, n-C18:0) (periplasm), EC 3.1.1.32
   H2O + Phosphatidylethanolamine (dioctadecanoyl, n-C18:0) -> 2-Acyl-sn-glycero-3-phosphoethanolamine (n-C18:0) + H+ + Octadecanoate (n-C18:0)  (periplasm)

107. Phospholipase A1 (phosphatidylethanolamine, n-C18:1) (periplasm)
   H2O + Phosphatidylethanolamine (dioctadec-11-enoyl, n-C18:1) -> 2-Acyl-sn-glycero-3-phosphoethanolamine (n-C18:1) + H+ + Octadecenoate (n-C18:1)  (periplasm)

108. Phospholipase A2 (phosphatidate, n-C14:0) (periplasm), EC 3.1.1.4
   H2O + 1,2-ditetradecanoyl-sn-glycerol 3-phosphate -> 1-tetradecanoyl-sn-glycerol 3-phosphate + H+ + Tetradecanoate (n-C14:0)  (periplasm)

109. Lysophospholipase L1 (2-acylglycerophosphotidate, n-C14:0) (periplasm), EC 3.1.1.5
   1-tetradecanoyl-sn-glycerol 3-phosphate + H2O -> Glycerol 3-phosphate + H+ + Tetradecanoate (n-C14:0)  (periplasm)
   Genes: WP_082176219.1

110. Phospholipase A2 (phosphatidylethanolamine, n-C14:1) (periplasm)
   H2O + Phosphatidylethanolamine (ditetradec-7-enoyl, n-C14:1) -> 1-Acyl-sn-glycero-3-phosphoethanolamine (n-C14:1) + H+ + Tetradecenoate (n-C14:1)  (periplasm)

111. Lysophospholipase L1 (2-acylglycerophosphoethanolamine, n-C14:1) (periplasm)
   1-Acyl-sn-glycero-3-phosphoethanolamine (n-C14:1) + H2O -> Sn-Glycero-3-phosphoethanolamine + H+ + Tetradecenoate (n-C14:1)  (periplasm)
   Genes: WP_082176219.1

Genes: WP_050529220.1, WP_050529030.1, WP_050530009.1, WP_050531982.1, WP_082176349.1, WP_050531506.1, WP_050529904.1, WP_082176449.1, WP_050529693.1, WP_050531058.1, WP_082176219.1, WP_050530131.1, WP_050531534.1, WP_050529643.1

Subsystem: Glycerophospholipid metabolism